# Pyrimidine metabolism - Neodiprion lecontei (redheaded pine sawfly)
KEGG pathway nlo00240
Organism: Neodiprion lecontei (redheaded pine sawfly) (Eukaryotes > Animals > Insects > Hymenoptera)
The steps and any description are KEGG's general ones. This genome's genes are matched to them by orthology.
Class: Metabolism > Nucleotide metabolism

Pyrimidine degradation, uracil => beta-alanine, thymine => 3-aminoisobutanoate (module M00046, complete in this genome)
1) Uracil <=> 5,6-Dihydrouracil. 5,6-Dihydrouracil + NADP+ <=> Uracil + NADPH + H+ (R00978, EC 1.3.1.2). Catalysed by dihydropyrimidine dehydrogenase (NADP+): su(r) (107221482).
2) 5,6-Dihydrouracil <=> 3-Ureidopropionate. 5,6-Dihydrouracil + H2O <=> 3-Ureidopropionate (R02269, EC 3.5.2.2). Catalysed by dihydropyrimidinase: CRMP (107217278).
3) 3-Ureidopropionate => beta-Alanine. 3-Ureidopropionate + H2O <=> beta-Alanine + CO2 + Ammonia (R00905, EC 3.5.1.6). Catalysed by beta-ureidopropionase: pyd3 (107218782).
4) New starting compound: Thymine <=> (R)-5,6-Dihydrothymine. (R)-5,6-Dihydrothymine + NADP+ <=> Thymine + NADPH + H+ (R01415, EC 1.3.1.2). Catalysed by dihydropyrimidine dehydrogenase (NADP+): su(r).
5) (R)-5,6-Dihydrothymine <=> (R)-3-Ureidoisobutyrate. (R)-5,6-Dihydrothymine + H2O <=> (R)-3-Ureidoisobutyrate (R03055, EC 3.5.2.2). Catalysed by dihydropyrimidinase: CRMP.
6) (R)-3-Ureidoisobutyrate => (R)-3-Amino-2-methylpropanoate. (R)-3-Ureidoisobutyrate + H2O <=> (R)-3-Amino-2-methylpropanoate + CO2 + Ammonia (R04666, EC 3.5.1.6). Catalysed by beta-ureidopropionase: pyd3.

Pyrimidine deoxyribonucleotide biosynthesis, UDP => dTTP (module M00938, complete in this genome)
1) UDP => dUDP. dUDP + Thioredoxin disulfide + H2O <=> Thioredoxin + UDP (R02018, EC 1.17.4.1). Catalysed by ribonucleoside-diphosphate reductase subunit M1: RnrL (107226637); ribonucleoside-diphosphate reductase subunit M2: RnrS (107222359).
2) dUDP <=> dUTP. ATP + dUDP <=> ADP + dUTP (R02331, EC 2.7.4.6). Catalysed by nucleoside-diphosphate kinase: nmdyn-D7 (107222196), awd (107226150), nmdyn-D6 (107220399).
3) dUTP => dUMP. dUTP + H2O <=> dUMP + Diphosphate (R02100, EC 3.6.1.23). Catalysed by dUTP diphosphatase: 107226996.
4) dUMP => dTMP. dUMP + 5,10-Methylenetetrahydrofolate <=> Dihydrofolate + dTMP (R02101, EC 2.1.1.45). Catalysed by thymidylate synthase: Ts (107221119).
5) dTMP => dTDP. ATP + dTMP <=> ADP + dTDP (R02094, EC 2.7.4.9). Catalysed by dTMP kinase: 107223482.
6) dTDP <=> dTTP. ATP + dTDP <=> ADP + dTTP (R02093, EC 2.7.4.6). Catalysed by nucleoside-diphosphate kinase: nmdyn-D7, awd, nmdyn-D6.

Pyrimidine ribonucleotide biosynthesis, UMP => UDP/UTP,CDP/CTP (module M00052, complete in this genome)
1) UMP <=> UDP. ATP + UMP <=> ADP + UDP (R00158, EC 2.7.4.14). Catalysed by UMP-CMP kinase: Dak1 (107226314).
2) UDP <=> UTP. ATP + UDP <=> ADP + UTP (R00156, EC 2.7.4.6). Catalysed by nucleoside-diphosphate kinase: nmdyn-D7, awd, nmdyn-D6.
3) UTP => CTP. ATP + UTP + Ammonia <=> ADP + Orthophosphate + CTP (R00571, EC 6.3.4.2). Catalysed by CTP synthase: Ctps (107225183). Alternatively: ATP + UTP + L-Glutamine + H2O <=> ADP + Orthophosphate + CTP + L-Glutamate (R00573, EC 6.3.4.2). Catalysed by CTP synthase: Ctps.
4) CTP <=> CDP. ATP + CDP <=> ADP + CTP (R00570, EC 2.7.4.6). Catalysed by nucleoside-diphosphate kinase: nmdyn-D7, awd, nmdyn-D6.

Deoxyribonucleotide biosynthesis, ADP/GDP/CDP/UDP => dATP/dGTP/dCTP/dUTP (module M00053, complete in this genome)
1) ADP => dADP. dADP + Thioredoxin disulfide + H2O <=> Thioredoxin + ADP (R02017, EC 1.17.4.1). Catalysed by ribonucleoside-diphosphate reductase subunit M1: RnrL; ribonucleoside-diphosphate reductase subunit M2: RnrS.
2) dADP => dATP. ATP + dADP <=> ADP + dATP (R01137, EC 2.7.4.6). Catalysed by nucleoside-diphosphate kinase: nmdyn-D7, awd, nmdyn-D6.
3) New starting compound: GDP => dGDP. dGDP + Thioredoxin disulfide + H2O <=> GDP + Thioredoxin (R02019, EC 1.17.4.1). Catalysed by ribonucleoside-diphosphate reductase subunit M1: RnrL; ribonucleoside-diphosphate reductase subunit M2: RnrS.
4) dGDP => dGTP. ATP + dGDP <=> ADP + dGTP (R01857, EC 2.7.4.6). Catalysed by nucleoside-diphosphate kinase: nmdyn-D7, awd, nmdyn-D6.
5) New starting compound: CDP => dCDP. dCDP + Thioredoxin disulfide + H2O <=> Thioredoxin + CDP (R02024, EC 1.17.4.1). Catalysed by ribonucleoside-diphosphate reductase subunit M1: RnrL; ribonucleoside-diphosphate reductase subunit M2: RnrS.
6) dCDP <=> dCTP. ATP + dCDP <=> ADP + dCTP (R02326, EC 2.7.4.6). Catalysed by nucleoside-diphosphate kinase: nmdyn-D7, awd, nmdyn-D6.
7) New starting compound: UDP => dUDP. Reaction R02018 (RnrL, RnrS), as in step 1 of module M00938.
8) dUDP <=> dUTP. Reaction R02331 (nmdyn-D7, awd, nmdyn-D6), as in step 2 of module M00938.

De novo pyrimidine biosynthesis, glutamine (+ PRPP) => UMP (module M00051, partly present)
1) L-Glutamine => Carbamoyl phosphate. 2 ATP + L-Glutamine + HCO3- + H2O <=> 2 ADP + Orthophosphate + L-Glutamate + Carbamoyl phosphate (R00575, EC 6.3.5.5). Catalysed by carbamoyl-phosphate synthase / aspartate carbamoyltransferase / dihydroorotase: rudimentary (107219530).
2) Carbamoyl phosphate => N-Carbamoyl-L-aspartate. Carbamoyl phosphate + L-Aspartate <=> Orthophosphate + N-Carbamoyl-L-aspartate (R01397, EC 2.1.3.2). Catalysed by carbamoyl-phosphate synthase / aspartate carbamoyltransferase / dihydroorotase: rudimentary.
3) N-Carbamoyl-L-aspartate <=> (S)-Dihydroorotate. (S)-Dihydroorotate + H2O <=> N-Carbamoyl-L-aspartate (R01993, EC 3.5.2.3). Catalysed by carbamoyl-phosphate synthase / aspartate carbamoyltransferase / dihydroorotase: rudimentary.
4) (S)-Dihydroorotate <=> Orotate. (S)-Dihydroorotate + Quinone <=> Orotate + Hydroquinone (R01868, EC 1.3.5.2). Catalysed by dihydroorotate dehydrogenase: Dhod (107225098).
5) Orotate + 5-Phospho-alpha-D-ribose 1-diphosphate <=> Orotidine 5'-phosphate. Orotidine 5'-phosphate + Diphosphate <=> Orotate + 5-Phospho-alpha-D-ribose 1-diphosphate (R01870, EC 2.4.2.10). Catalysed by uridine monophosphate synthetase: 107216518, 107219312.
6) Orotidine 5'-phosphate => UMP. Orotidine 5'-phosphate <=> UMP + CO2 (R00965, EC 4.1.1.23). Catalysed by uridine monophosphate synthetase: 107216518, 107219312.

Further reactions
UMP => Uridine. UMP + H2O <=> Uridine + Orthophosphate (R00963, EC 3.1.3.5). Catalysed by 5'-nucleotidase: Nt5b (107227750); 5'-nucleotidase: 107223887, 107224874.
Uridine => UMP. ATP + Uridine <=> ADP + UMP (R00964, EC 2.7.1.48). Catalysed by uridine kinase: l(2)k01209 (107217816), Uck (107218779).
Uracil <=> Pseudouridine 5'-phosphate. Uracil + D-Ribose 5-phosphate <=> Pseudouridine 5'-phosphate + H2O (R01055, EC 4.2.1.70). Catalysed by pseudouridylate synthase / pseudouridine kinase: 107221871.
Uridine => UMP. UTP + Uridine <=> UDP + UMP (R00967). Catalysed by uridine kinase: l(2)k01209, Uck.
Uridine => UMP. GTP + Uridine <=> GDP + UMP (R00968, EC 2.7.1.48). Catalysed by uridine kinase: l(2)k01209, Uck.
Uridine => UMP. ITP + Uridine <=> IDP + UMP (R00970). Catalysed by uridine kinase: l(2)k01209, Uck.
Uridine <=> Uracil. Uridine + Orthophosphate <=> Uracil + alpha-D-Ribose 1-phosphate (R01876, EC 2.4.2.3). Catalysed by uridine phosphorylase: 107227649.
Uridine => UMP. dGTP + Uridine <=> dGDP + UMP (R01880). Catalysed by uridine kinase: l(2)k01209, Uck.
Uridine => UMP. dTTP + Uridine <=> dTDP + UMP (R02097). Catalysed by uridine kinase: l(2)k01209, Uck.
Uridine => UMP. dCTP + Uridine <=> dCDP + UMP (R02327). Catalysed by uridine kinase: l(2)k01209, Uck.
Uridine => UMP. dUTP + Uridine <=> dUDP + UMP (R02332). Catalysed by uridine kinase: l(2)k01209, Uck.
UDP => UMP. UDP + H2O <=> UMP + Orthophosphate (R00155, EC 3.6.1.6). Catalysed by ectonucleoside triphosphate diphosphohydrolase 5/6: 107227212; soluble calcium-activated nucleotidase 1: 107218295.
dUMP => dUDP. ATP + dUMP <=> ADP + dUDP (R02098, EC 2.7.4.9). Catalysed by dTMP kinase: 107223482.
dUMP => Deoxyuridine. dUMP + H2O <=> Deoxyuridine + Orthophosphate (R02102, EC 3.1.3.5, 3.1.3.89). Catalysed by 5'-nucleotidase: Nt5b; 5'-deoxynucleotidase: 107226236; 5'-nucleotidase: 107223887, 107224874.
Deoxyuridine => dUMP. ATP + Deoxyuridine <=> ADP + dUMP (R02099, EC 2.7.1.145). Catalysed by deoxynucleoside kinase: dnk (107219391).
Deoxyuridine <=> Uracil. Deoxyuridine + Orthophosphate <=> Uracil + 2-Deoxy-D-ribose 1-phosphate (R02484, EC 2.4.2.3). Catalysed by uridine phosphorylase: 107227649.
dTMP => Thymidine. dTMP + H2O <=> Thymidine + Orthophosphate (R01569, EC 3.1.3.5, 3.1.3.89). Catalysed by 5'-nucleotidase: Nt5b; 5'-deoxynucleotidase: 107226236; 5'-nucleotidase: 107223887, 107224874.
Thymidine => dTMP. ATP + Thymidine <=> ADP + dTMP (R01567, EC 2.7.1.145). Catalysed by deoxynucleoside kinase: dnk.
Cytidine => CMP. ATP + Cytidine <=> ADP + CMP (R00513, EC 2.7.1.48). Catalysed by uridine kinase: l(2)k01209, Uck.
CMP => Cytidine. CMP + H2O <=> Cytidine + Orthophosphate (R00511, EC 3.1.3.5). Catalysed by 5'-nucleotidase: Nt5b; 5'-nucleotidase: 107223887, 107224874.
Cytidine => CMP. UTP + Cytidine <=> UDP + CMP (R00516). Catalysed by uridine kinase: l(2)k01209, Uck.
CMP <=> CDP. ATP + CMP <=> ADP + CDP (R00512, EC 2.7.4.14). Catalysed by UMP-CMP kinase: Dak1.
dCMP => dUMP. dCMP + H2O <=> dUMP + Ammonia (R01663, EC 3.5.4.12). Catalysed by dCMP deaminase: 107222736.
dCMP => Deoxycytidine. dCMP + H2O <=> Deoxycytidine + Orthophosphate (R01664, EC 3.1.3.5, 3.1.3.89). Catalysed by 5'-nucleotidase: Nt5b; 5'-deoxynucleotidase: 107226236; 5'-nucleotidase: 107223887, 107224874.
Deoxycytidine => dCMP. ATP + Deoxycytidine <=> ADP + dCMP (R01666, EC 2.7.1.145). Catalysed by deoxynucleoside kinase: dnk.
dCMP <=> dCDP. ATP + dCMP <=> ADP + dCDP (R01665, EC 2.7.4.14). Catalysed by UMP-CMP kinase: Dak1.
2'-Deoxy-5-hydroxymethylcytidine-5'-diphosphate => 2'-Deoxy-5-hydroxymethylcytidine-5'-triphosphate. 2'-Deoxy-5-hydroxymethylcytidine-5'-diphosphate + ATP <=> 2'-Deoxy-5-hydroxymethylcytidine-5'-triphosphate + ADP (R00139, EC 2.7.4.6). Catalysed by nucleoside-diphosphate kinase: nmdyn-D7, awd, nmdyn-D6.
Deoxycytidine => Deoxyuridine. Deoxycytidine + H2O <=> Deoxyuridine + Ammonia (R02485, EC 3.5.4.5). Catalysed by cytidine deaminase: 107221734.
Cytidine => CMP. GTP + Cytidine <=> GDP + CMP (R00517, EC 2.7.1.48). Catalysed by uridine kinase: l(2)k01209, Uck.
Cytidine => CMP. dATP + Cytidine <=> dADP + CMP (R01548). Catalysed by uridine kinase: l(2)k01209, Uck.
Cytidine => Uridine. Cytidine + H2O <=> Uridine + Ammonia (R01878, EC 3.5.4.5). Catalysed by cytidine deaminase: 107221734.
Cytidine => CMP. dGTP + Cytidine <=> dGDP + CMP (R02091). Catalysed by uridine kinase: l(2)k01209, Uck.
Cytidine => CMP. dCTP + Cytidine <=> dCDP + CMP (R02371). Catalysed by uridine kinase: l(2)k01209, Uck.
Cytidine => CMP. dUTP + Cytidine <=> dUDP + CMP (R02372). Catalysed by uridine kinase: l(2)k01209, Uck.
P1,P4-Bis(5'-uridyl) tetraphosphate => UTP. P1,P4-Bis(5'-uridyl) tetraphosphate + H2O <=> UTP + UMP (R00969, EC 3.6.1.17). Catalysed by bis(5'-nucleosidyl)-tetraphosphatase: Apf (107219914).
Pseudouridine => Pseudouridine 5'-phosphate. ATP + Pseudouridine <=> ADP + Pseudouridine 5'-phosphate (R03315, EC 2.7.1.83). Catalysed by pseudouridylate synthase / pseudouridine kinase: 107221871.

Modules complete in this genome
Pyrimidine degradation, uracil => beta-alanine, thymine => 3-aminoisobutanoate (M00046)
Pyrimidine ribonucleotide biosynthesis, UMP => UDP/UTP,CDP/CTP (M00052)
Deoxyribonucleotide biosynthesis, ADP/GDP/CDP/UDP => dATP/dGTP/dCTP/dUTP (M00053)
Pyrimidine deoxyribonucleotide biosynthesis, UDP => dTTP (M00938)
